Pathway: Ubiquinone and other terpenoid-quinone biosynthesis - Taylorella asinigenitalis MCE3
KEGG pathway tas00130
Organism: Taylorella asinigenitalis MCE3 (Prokaryotes > Bacteria > Betaproteobacteria > Taylorella)
Derived from the reference map by orthology, which does not show that the pathway is active here.
Class: Metabolism > Metabolism of cofactors and vitamins

Ubiquinone biosynthesis, prokaryotes, chorismate (+ polyprenyl-PP) => ubiquinol (module M00117, partly present)
1) Chorismate <=> 4-Hydroxybenzoate. Reaction R01302. No gene is listed for this step.
2) 4-Hydroxybenzoate + all-trans-Polyprenyl diphosphate => 4-Hydroxy-3-polyprenylbenzoate. all-trans-Polyprenyl diphosphate + 4-Hydroxybenzoate <=> 4-Hydroxy-3-polyprenylbenzoate + Diphosphate (R05000, EC 2.5.1.39). Catalysed by 4-hydroxybenzoate polyprenyltransferase: TASI_0046.
3) 4-Hydroxy-3-polyprenylbenzoate => 2-Polyprenylphenol. 2-Polyprenylphenol + CO2 <=> 4-Hydroxy-3-polyprenylbenzoate (R04985, EC 4.1.1.98). Catalysed by 4-hydroxy-3-polyprenylbenzoate decarboxylase: TASI_1332; flavin prenyltransferase: TASI_0268.
4) 2-Polyprenylphenol => 2-Polyprenyl-6-hydroxyphenol. Reaction R08768. No gene is listed for this step.
5) 2-Polyprenyl-6-hydroxyphenol => 2-Polyprenyl-6-methoxyphenol. 2-Polyprenyl-6-hydroxyphenol + S-Adenosyl-L-methionine <=> 2-Polyprenyl-6-methoxyphenol + S-Adenosyl-L-homocysteine (R08769, EC 2.1.1.222). Catalysed by 2-polyprenyl-6-hydroxyphenyl methylase / 3-demethylubiquinone-9 3-methyltransferase: TASI_0602.
6) 2-Polyprenyl-6-methoxyphenol => 2-Methoxy-6-all-trans-polyprenyl-1,4-benzoquinol. Reaction R12658. No gene is listed for this step.
7) 2-Methoxy-6-all-trans-polyprenyl-1,4-benzoquinol => 5-Methoxy-2-methyl-3-(all-trans-polyprenyl)benzene-1,4-diol. S-Adenosyl-L-methionine + 2-Methoxy-6-all-trans-polyprenyl-1,4-benzoquinol <=> S-Adenosyl-L-homocysteine + 5-Methoxy-2-methyl-3-(all-trans-polyprenyl)benzene-1,4-diol (R09737, EC 2.1.1.201). Catalysed by demethylmenaquinone methyltransferase / 2-methoxy-6-polyprenyl-1,4-benzoquinol methylase: TASI_0249.
8) 5-Methoxy-2-methyl-3-(all-trans-polyprenyl)benzene-1,4-diol => 3-Demethylubiquinol. Reaction R12067. No gene is listed for this step.
9) 3-Demethylubiquinol => Ubiquinol. S-Adenosyl-L-methionine + 3-Demethylubiquinol <=> S-Adenosyl-L-homocysteine + Ubiquinol (R12657, EC 2.1.1.64). Catalysed by 2-polyprenyl-6-hydroxyphenyl methylase / 3-demethylubiquinone-9 3-methyltransferase: TASI_0602.

Further reactions
  Demethylmenaquinol => Menaquinol. Demethylmenaquinol + S-Adenosyl-L-methionine <=> Menaquinol + S-Adenosyl-L-homocysteine (R09736, EC 2.1.1.163). Catalysed by demethylmenaquinone methyltransferase / 2-methoxy-6-polyprenyl-1,4-benzoquinol methylase: TASI_0249.
  2-Polyprenyl-6-methoxy-1,4-benzoquinone + S-Adenosyl-L-methionine <=> 2-Polyprenyl-3-methyl-6-methoxy-1,4-benzoquinone + S-Adenosyl-L-homocysteine (R08774). Catalysed by demethylmenaquinone methyltransferase / 2-methoxy-6-polyprenyl-1,4-benzoquinol methylase: TASI_0249.
